RNA biosynthesis > transcriptional activation > BZR transcription factor
Arabidopsis thaliana, MapMan bin assignment (Mercator4 X4, Ensembl Plants 39)

Identifier: 15.7.42
Parent bin: RNA biosynthesis > transcriptional activation

Genes assigned to this bin (6):
- BEH1 (BES1/BZR1 homolog 1)
- BEH3 (BES1/BZR1 homolog 3)
- BEH4 (BES1/BZR1 homolog 4)
- BES1 (Brassinosteroid signaling positive regulator (BZR1) family protein)
- BMY2 (beta-amylase 2)
- BZR1 (Brassinosteroid signaling positive regulator (BZR1) family protein)
